Organism: Spirobacillus cienkowskii. Proteins placed by automatic annotation (unreviewed entries).

Sub-pathway: 5-phospho-alpha-D-ribose 1-diphosphate from D-ribose 5-phosphate (route I)
Step 1 of 1: ribose-phosphate diphosphokinase (EC 2.7.6.1). Genes: prs (DCC88_08375, A0A369KMA3)
  D-ribose 5-phosphate + ATP = 5-phospho-alpha-D-ribose 1-diphosphate + AMP + H(+) [RHEA:15609]

Pathway: 5-phospho-alpha-D-ribose 1-diphosphate biosynthesis (metabolic intermediate biosynthesis) in Spirobacillus cienkowskii.
